Membrane Lipid Metabolism in Frankia inefficax EuI1c
Subsystem of EMBL GEMs Frankia inefficax EuI1c, a genome-scale metabolic model of Frankia inefficax EuI1c. It holds 51 reactions and 47 genes.
The model file names no subsystems; reactions are grouped by the subsystem or pathway that their identifiers have in BiGG, VMH, KEGG or MetaCyc, so a group may be only a fragment of its pathway.

1. Acyl-CoA dehydrogenase (butanoyl-CoA), EC 1.3.99.3
   Butanoyl-CoA + FAD <-> Crotonoyl-CoA + FADH2  (cytosol)
   Genes: WP_013421935.1 or WP_013422554.1 or WP_013422833.1 or WP_013423009.1 or WP_013424005.1 or WP_013424034.1 or WP_013426442.1 or WP_013427807.1 or WP_013428204.1

2. 3-hydroxyacyl-CoA dehydratase (3-hydroxybutanoyl-CoA), EC 4.2.1.55
   (S)-3-Hydroxybutanoyl-CoA <-> Crotonoyl-CoA + H2O  (cytosol)
   Genes: WP_013421713.1 or WP_013422177.1 or WP_013423441.1 or WP_013423645.1 or WP_013423683.1 or WP_013424519.1 or WP_013425321.1 or WP_013425385.1 or WP_013425474.1 or WP_013425885.1 or WP_013425944.1 or WP_013426678.1

3. Acyl-CoA dehydrogenase (hexanoyl-CoA), EC 1.3.99.3
   FAD + Hexanoyl-CoA (n-C6:0CoA) <-> FADH2 + Trans-Hex-2-enoyl-CoA  (cytosol)
   Genes: WP_013421935.1 or WP_013422554.1 or WP_013422833.1 or WP_013423009.1 or WP_013424005.1 or WP_013424034.1 or WP_013426442.1 or WP_013427807.1 or WP_013428204.1

4. 3-hydroxyacyl-CoA dehydratase (3-hydroxyhexanoyl-CoA), EC 4.2.1.74
   (S)-3-Hydroxyhexanoyl-CoA <-> H2O + Trans-Hex-2-enoyl-CoA  (cytosol)
   Genes: WP_013421713.1 or WP_013422177.1 or WP_013423441.1 or WP_013423683.1 or WP_013424519.1 or WP_013425321.1 or WP_013425385.1 or WP_013425474.1 or WP_013425885.1 or WP_013425944.1 or WP_013426521.1 or WP_013426678.1

5. Acyl-CoA dehydrogenase (octanoyl-CoA), EC 1.3.99.3
   FAD + Octanoyl-CoA (n-C8:0CoA) <-> FADH2 + Trans-Oct-2-enoyl-CoA  (cytosol)
   Genes: WP_013421935.1 or WP_013422554.1 or WP_013422833.1 or WP_013423009.1 or WP_013424005.1 or WP_013424034.1 or WP_013427807.1 or WP_013428204.1

6. 3-hydroxyacyl-CoA dehydratase (3-hydroxyoctanoyl-CoA), EC 4.2.1.74
   (S)-3-Hydroxyoctanoyl-CoA <-> H2O + Trans-Oct-2-enoyl-CoA  (cytosol)
   Genes: WP_013421713.1 or WP_013422177.1 or WP_013423441.1 or WP_013423683.1 or WP_013424519.1 or WP_013425321.1 or WP_013425385.1 or WP_013425474.1 or WP_013425885.1 or WP_013425944.1 or WP_013426521.1 or WP_013426678.1

7. Acyl-CoA dehydrogenase (dodecanoyl-CoA), EC 1.3.99.3
   Dodecanoyl-CoA (n-C12:0CoA) + FAD -> Trans-Dodec-2-enoyl-CoA + FADH2  (cytosol)
   Genes: WP_013421935.1 or WP_013422554.1 or WP_013422833.1 or WP_013423009.1 or WP_013424005.1 or WP_013424034.1 or WP_013427807.1 or WP_013428204.1

8. 3-hydroxyacyl-CoA dehydratase (3-hydroxydodecanoyl-CoA), EC 4.2.1.74
   (S)-3-Hydroxydodecanoyl-CoA <-> Trans-Dodec-2-enoyl-CoA + H2O  (cytosol)
   Genes: WP_013421713.1 or WP_013422177.1 or WP_013423441.1 or WP_013423683.1 or WP_013424519.1 or WP_013425321.1 or WP_013425385.1 or WP_013425474.1 or WP_013425885.1 or WP_013425944.1 or WP_013426678.1

9. Acyl-CoA dehydrogenase (tetradecanoyl-CoA), EC 1.3.99.3
   FAD + Tetradecanoyl-CoA (n-C14:0CoA) <-> FADH2 + Trans-Tetradec-2-enoyl-CoA  (cytosol)
   Genes: WP_013421935.1 or WP_013422554.1 or WP_013422833.1 or WP_013423009.1 or WP_013424005.1 or WP_013424034.1 or WP_013427807.1 or WP_013428204.1

10. 3-cis-2-trans-enoyl-CoA isomerase, EC 5.3.3.8
   Tetradecenoyl-CoA (n-C14:1CoA) <-> Trans-Tetradec-2-enoyl-CoA  (cytosol)
   Genes: WP_013421713.1 or WP_013422177.1 or WP_013423683.1 or WP_013424519.1 or WP_013425321.1 or WP_013425385.1 or WP_013425474.1 or WP_013425885.1 or WP_013426678.1

11. 3-hydroxyacyl-CoA dehydratase (3-hydroxytetradecanoyl-CoA), EC 4.2.1.74
   (S)-3-Hydroxytetradecanoyl-CoA <-> H2O + Trans-Tetradec-2-enoyl-CoA  (cytosol)
   Genes: WP_013421713.1 or WP_013422177.1 or WP_013423441.1 or WP_013423683.1 or WP_013424519.1 or WP_013425321.1 or WP_013425385.1 or WP_013425474.1 or WP_013425885.1 or WP_013425944.1 or WP_013426521.1 or WP_013426678.1

12. Acyl-CoA dehydrogenase (octadecanoyl-CoA)
   FAD + Stearoyl-CoA (n-C18:0CoA) <-> FADH2 + Trans-Octadec-2-enoyl-CoA  (cytosol)
   Genes: WP_013421935.1 or WP_013422554.1 or WP_013422833.1 or WP_013423009.1 or WP_013424005.1 or WP_013424034.1 or WP_013427807.1 or WP_013428204.1

13. 3-cis-2-trans-enoyl-CoA isomerase, EC 5.3.3.8
   Octadecenoyl-CoA (n-C18:1CoA) <-> Trans-Octadec-2-enoyl-CoA  (cytosol)
   Genes: WP_013421713.1 or WP_013422177.1 or WP_013423683.1 or WP_013424519.1 or WP_013425321.1 or WP_013425385.1 or WP_013425474.1 or WP_013425885.1 or WP_013426678.1

14. 3-hydroxyacyl-CoA dehydratase (3-hydroxyoctadecanoyl-CoA), EC 4.2.1.134
   (S)-3-Hydroxyoctadecanoyl-CoA <-> H2O + Trans-Octadec-2-enoyl-CoA  (cytosol)
   Genes: WP_013421713.1 or WP_013422177.1 or WP_013423441.1 or WP_013423683.1 or WP_013424519.1 or WP_013425321.1 or WP_013425385.1 or WP_013425474.1 or WP_013425885.1 or WP_013425944.1 or WP_013426678.1

15. 3-cis-2-trans-enoyl-CoA isomerase, EC 5.3.3.8
   Hexadecenoyl-CoA (n-C16:1CoA) <-> Trans-Hexadec-2-enoyl-CoA  (cytosol)
   Genes: WP_013421713.1 or WP_013422177.1 or WP_013423683.1 or WP_013424519.1 or WP_013425321.1 or WP_013425385.1 or WP_013425474.1 or WP_013425885.1 or WP_013426678.1

16. Acyl-CoA dehydrogenase (hexadecanoyl-CoA), EC 1.3.99.3
   FAD + Palmitoyl-CoA (n-C16:0CoA) <-> FADH2 + Trans-Hexadec-2-enoyl-CoA  (cytosol)
   Genes: WP_013421935.1 or WP_013422554.1 or WP_013422833.1 or WP_013423009.1 or WP_013424005.1 or WP_013424034.1 or WP_013427807.1 or WP_013428204.1

17. 3-hydroxyacyl-CoA dehydratase (3-hydroxyhexadecanoyl-CoA), EC 4.2.1.74
   (S)-3-Hydroxyhexadecanoyl-CoA <-> H2O + Trans-Hexadec-2-enoyl-CoA  (cytosol)
   Genes: WP_013421713.1 or WP_013422177.1 or WP_013423441.1 or WP_013423683.1 or WP_013424519.1 or WP_013425321.1 or WP_013425385.1 or WP_013425474.1 or WP_013425885.1 or WP_013425944.1 or WP_013426521.1 or WP_013426678.1

18. Acetyl-CoA C-acetyltransferase, EC 2.3.1.9
   2 Acetyl-CoA <-> Acetoacetyl-CoA + CoA  (cytosol)
   Genes: WP_013421280.1 or WP_013422153.1 or WP_013423668.1 or WP_013425660.1 or WP_013426561.1 or WP_013426743.1 or WP_041259656.1 or WP_041261479.1

19. 3-hydroxyacyl-CoA dehydrogenase (acetoacetyl-CoA), EC 1.1.1.35
   Acetoacetyl-CoA + H+ + NADH <-> (S)-3-Hydroxybutanoyl-CoA + NAD+  (cytosol)
   Genes: WP_013421713.1 or WP_013422146.1 or WP_013422494.1 or WP_013423441.1

20. 3-hydroxyacyl-CoA dehydrogenase (acetoacetyl-CoA), EC 1.1.1.35
   (S)-3-Hydroxybutanoyl-CoA + NAD+ -> Acetoacetyl-CoA + H+ + NADH  (cytosol)
   Genes: WP_013421713.1 or WP_013423441.1 or WP_013423645.1 or WP_013425944.1 or WP_013426824.1

21. 3-ketoacyl-CoA thiolase, EC 2.3.1.9
   Acetoacetyl-CoA + CoA -> 2 Acetyl-CoA  (cytosol)
   Genes: WP_013425319.1 or WP_013425660.1

22. Acetyl-CoA C-acyltransferase (butanoyl-CoA) (r), EC 2.3.1.9
   Acetyl-CoA + Butanoyl-CoA <-> 3-Oxohexanoyl-CoA + CoA  (cytosol)
   Genes: WP_013421280.1 or WP_013423668.1 or WP_013425660.1 or WP_013426743.1

23. 3-hydroxyacyl-CoA dehydrogenase (3-oxohexanoyl-CoA), EC 1.1.1.35
   3-Oxohexanoyl-CoA + H+ + NADH <-> (S)-3-Hydroxyhexanoyl-CoA + NAD+  (cytosol)
   Genes: WP_013421713.1 or WP_013422146.1 or WP_013422494.1 or WP_013423441.1

24. 3-hydroxyacyl-CoA dehydrogenase (3-oxohexanoyl-CoA), EC 1.1.1.35
   (S)-3-Hydroxyhexanoyl-CoA + NAD+ -> 3-Oxohexanoyl-CoA + H+ + NADH  (cytosol)
   Genes: WP_013421713.1 or WP_013423441.1 or WP_013425944.1 or WP_013426824.1

25. Acetyl-CoA C-acyltransferase (hexanoyl-CoA) (r), EC 2.3.1.9
   Acetyl-CoA + Hexanoyl-CoA (n-C6:0CoA) <-> 3-Oxooctanoyl-CoA + CoA  (cytosol)
   Genes: WP_013421280.1 or WP_013423668.1 or WP_013425660.1 or WP_013426743.1

26. 3-hydroxyacyl-CoA dehydrogenase (3-oxooctanoyl-CoA), EC 1.1.1.35
   3-Oxooctanoyl-CoA + H+ + NADH <-> (S)-3-Hydroxyoctanoyl-CoA + NAD+  (cytosol)
   Genes: WP_013421713.1 or WP_013422146.1 or WP_013422494.1 or WP_013423441.1

27. 3-hydroxyacyl-CoA dehydrogenase (3-oxooctanoyl-CoA), EC 1.1.1.35
   (S)-3-Hydroxyoctanoyl-CoA + NAD+ -> 3-Oxooctanoyl-CoA + H+ + NADH  (cytosol)
   Genes: WP_013421713.1 or WP_013423441.1 or WP_013425944.1 or WP_013426824.1

28. Acetyl-CoA C-acyltransferase (octanoyl-CoA) (r), EC 2.3.1.9
   Acetyl-CoA + Octanoyl-CoA (n-C8:0CoA) <-> 3-Oxodecanoyl-CoA + CoA  (cytosol)
   Genes: WP_013421280.1 or WP_013423668.1 or WP_013425660.1 or WP_013426743.1

29. 3-hydroxyacyl-CoA dehydrogenase (3-oxodecanoyl-CoA), EC 1.1.1.35
   3-Oxodecanoyl-CoA + H+ + NADH <-> (S)-3-Hydroxydecanoyl-CoA + NAD+  (cytosol)
   Genes: WP_013421713.1 or WP_013422146.1 or WP_013422494.1 or WP_013423441.1

30. 3-hydroxyacyl-CoA dehydratase (3-hydroxydecanoyl-CoA), EC 4.2.1.74
   (S)-3-Hydroxydecanoyl-CoA <-> Trans-Dec-2-enoyl-CoA + H2O  (cytosol)
   Genes: WP_013421713.1 or WP_013422177.1 or WP_013423441.1 or WP_013423683.1 or WP_013424519.1 or WP_013425321.1 or WP_013425385.1 or WP_013425474.1 or WP_013425885.1 or WP_013425944.1 or WP_013426521.1 or WP_013426678.1

31. Acyl-CoA dehydrogenase (decanoyl-CoA), EC 1.3.99.3
   Decanoyl-CoA (n-C10:0CoA) + FAD <-> Trans-Dec-2-enoyl-CoA + FADH2  (cytosol)
   Genes: WP_013421935.1 or WP_013422554.1 or WP_013422833.1 or WP_013423009.1 or WP_013424005.1 or WP_013424034.1 or WP_013427807.1 or WP_013428204.1

32. 3-hydroxyacyl-CoA dehydrogenase (3-oxodecanoyl-CoA), EC 1.1.1.35
   (S)-3-Hydroxydecanoyl-CoA + NAD+ -> 3-Oxodecanoyl-CoA + H+ + NADH  (cytosol)
   Genes: WP_013421713.1 or WP_013423441.1 or WP_013425944.1 or WP_013426824.1

33. Acetyl-CoA C-acyltransferase (dodecanoyl-CoA) (r), EC 2.3.1.9
   Acetyl-CoA + Dodecanoyl-CoA (n-C12:0CoA) <-> 3-Oxotetradecanoyl-CoA + CoA  (cytosol)
   Genes: WP_013421280.1 or WP_013423668.1 or WP_013425660.1 or WP_013426743.1

34. 3-hydroxyacyl-CoA dehydrogenase (3-oxotetradecanoyl-CoA), EC 1.1.1.35
   3-Oxotetradecanoyl-CoA + H+ + NADH <-> (S)-3-Hydroxytetradecanoyl-CoA + NAD+  (cytosol)
   Genes: WP_013421713.1 or WP_013422146.1 or WP_013422494.1 or WP_013423441.1

35. 3-hydroxyacyl-CoA dehydrogenase (3-oxotetradecanoyl-CoA), EC 1.1.1.35
   (S)-3-Hydroxytetradecanoyl-CoA + NAD+ -> 3-Oxotetradecanoyl-CoA + H+ + NADH  (cytosol)
   Genes: WP_013421713.1 or WP_013423441.1 or WP_013425944.1 or WP_013426824.1

36. Acetyl-CoA C-acyltransferase (tetradecanoyl-CoA) (r), EC 2.3.1.9
   Acetyl-CoA + Tetradecanoyl-CoA (n-C14:0CoA) <-> 3-Oxohexadecanoyl-CoA + CoA  (cytosol)
   Genes: WP_013421280.1 or WP_013423668.1 or WP_013425660.1 or WP_013426743.1

37. 3-hydroxyacyl-CoA dehydrogenase (3-oxohexadecanoyl-CoA), EC 1.1.1.35
   3-Oxohexadecanoyl-CoA + H+ + NADH <-> (S)-3-Hydroxyhexadecanoyl-CoA + NAD+  (cytosol)
   Genes: WP_013421713.1 or WP_013422146.1 or WP_013422494.1 or WP_013423441.1

38. 3-hydroxyacyl-CoA dehydrogenase (3-oxohexadecanoyl-CoA), EC 1.1.1.35
   (S)-3-Hydroxyhexadecanoyl-CoA + NAD+ -> 3-Oxohexadecanoyl-CoA + H+ + NADH  (cytosol)
   Genes: WP_013421713.1 or WP_013423441.1 or WP_013425944.1 or WP_013426824.1

39. Acetyl-CoA acyltransferase (hexadecanoyl-CoA), (r)
   3-Oxooctadecanoyl-CoA + CoA <-> Acetyl-CoA + Palmitoyl-CoA (n-C16:0CoA)  (cytosol)
   Genes: WP_013423668.1 or WP_013425319.1 or WP_013425660.1 or WP_013426743.1

40. Acetyl-CoA carboxylase, EC 6.4.1.2
   Acetyl-CoA + ATP + Bicarbonate -> ADP + H+ + Malonyl-CoA + Phosphate  (cytosol)
   Genes: WP_013427221.1 and WP_013427265.1

41. Malonyl-CoA-ACP transacylase, EC 2.3.1.86
   Acyl carrier protein + Malonyl-CoA <-> CoA + Malonyl-[acyl-carrier protein]  (cytosol)
   Genes: WP_013422381.1

42. Beta-ketoacyl-ACP synthase, EC 2.3.1.86
   Acetyl-ACP + H+ + Malonyl-[acyl-carrier protein] -> Acyl carrier protein + Acetoacetyl-ACP + CO2  (cytosol)
   Genes: WP_013422504.1 or WP_013423630.1 or WP_013425011.1 or WP_013425861.1 or WP_013425862.1 or (WP_013425043.1 and WP_013425862.1)

43. Acetyl-CoA ACP transacylase, EC 2.3.1.86
   Acyl carrier protein + Acetyl-CoA <-> Acetyl-ACP + CoA  (cytosol)
   Genes: WP_013422504.1 or WP_013425011.1 or WP_013425043.1

44. Beta-ketoacyl-ACP synthase (2), EC 2.3.1.180
   Acetyl-CoA + H+ + Malonyl-[acyl-carrier protein] -> Acetoacetyl-ACP + CO2 + CoA  (cytosol)
   Genes: WP_013422504.1 or WP_013425011.1 or (WP_013425043.1 and WP_013425862.1)

45. 3-hydroxy-myristoyl-ACP synthesis
   Dodecanoyl-ACP (n-C12:0ACP) + 2 H+ + Malonyl-[acyl-carrier protein] + NADPH -> (R)-3-Hydroxytetradecanoyl-[acyl-carrier protein] + Acyl carrier protein + CO2 + NADP+  (cytosol)
   Genes: (WP_013422504.1 and WP_013425238.1) or (WP_013424267.1 and WP_013425043.1 and WP_013425862.1) or (WP_013425043.1 and WP_013425753.1 and WP_013425862.1) or (WP_013425043.1 and WP_013425862.1 and WP_013426466.1)

46. Malonyl-ACP decarboxylase, EC 4.1.1.87
   H+ + Malonyl-[acyl-carrier protein] -> Acetyl-ACP + CO2  (cytosol)
   Genes: WP_013422504.1 or WP_013425011.1 or WP_013425862.1

47. Acetyl-CoA C-acyltransferase (decanoyl-CoA) (r), EC 2.3.1.9
   3-Oxododecanoyl-CoA + CoA -> Acetyl-CoA + Decanoyl-CoA (n-C10:0CoA)  (cytosol)
   Genes: WP_013421280.1 or WP_013423668.1 or WP_013425660.1 or WP_013426743.1

48. 3-hydroxyacyl-CoA dehydrogenase (3-oxododecanoyl-CoA), EC 1.1.1.35
   3-Oxododecanoyl-CoA + H+ + NADH <-> (S)-3-Hydroxydodecanoyl-CoA + NAD+  (cytosol)
   Genes: WP_013421713.1 or WP_013422146.1 or WP_013422494.1 or WP_013423441.1

49. 3-hydroxyacyl-CoA dehydrogenase (3-oxododecanoyl-CoA), EC 1.1.1.35
   (S)-3-Hydroxydodecanoyl-CoA + NAD+ -> 3-Oxododecanoyl-CoA + H+ + NADH  (cytosol)
   Genes: WP_013421713.1 or WP_013423441.1 or WP_013425944.1 or WP_013426824.1

50. 3-hydroxyacyl-CoA dehydrogenase (3-oxooctadecanoyl-CoA), peroxisomal, EC 1.1.1.35
   3-Oxooctadecanoyl-CoA + H+ + NADH <-> (S)-3-Hydroxyoctadecanoyl-CoA + NAD+  (cytosol)
   Genes: WP_013421713.1 or WP_013422146.1 or WP_013422494.1 or WP_013423441.1

51. 3-hydroxyacyl-CoA dehydrogenase (3-oxooctadecanoyl-CoA), EC 1.1.1.35
   (S)-3-Hydroxyoctadecanoyl-CoA + NAD+ -> 3-Oxooctadecanoyl-CoA + H+ + NADH  (cytosol)
   Genes: WP_013421713.1 or WP_013423441.1 or WP_013425944.1

Genes: WP_013421280.1, WP_013422153.1, WP_013423668.1, WP_013425660.1, WP_013426561.1, WP_013426743.1, WP_041259656.1, WP_041261479.1, WP_013425319.1, WP_013427221.1, WP_013427265.1, WP_013421935.1, WP_013422554.1, WP_013422833.1, WP_013423009.1, WP_013424005.1, WP_013424034.1, WP_013426442.1, WP_013427807.1, WP_013428204.1, WP_013422504.1, WP_013425011.1, WP_013425043.1, WP_013421713.1, WP_013422177.1, WP_013423683.1, WP_013424519.1, WP_013425321.1, WP_013425385.1, WP_013425474.1, WP_013425885.1, WP_013426678.1, WP_013423441.1, WP_013423645.1, WP_013425944.1, WP_013426521.1, WP_013422146.1, WP_013422494.1, WP_013426824.1, WP_013423630.1, WP_013425861.1, WP_013425862.1, WP_013425238.1, WP_013424267.1, WP_013425753.1, WP_013426466.1, WP_013422381.1